L-tyrosine degradation I

Organism: Rosa chinensis
Source: RchinensisCyc enzyme list, placed on PMN pathways by enzyme name (computationally predicted pathway/genome database)

Reaction steps:
1. L-tyrosine + 2-oxoglutarate <=> 3-(4-hydroxyphenyl)pyruvate + L-glutamate (EC 2.6.1.1, 2.6.1.57, 2.6.1.5, 2.6.1.27; TYROSINE-AMINOTRANSFERASE-RXN)
   enzyme: aromatic-amino-acid transaminase, encoded by RcHm_v2.0_Chr5g0015051, RcHm_v2.0_Chr1g0324861
   enzyme: tyrosine aminotransferase, encoded by RcHm_v2.0_Chr2g0127431, RcHm_v2.0_Chr2g0127461, RcHm_v2.0_Chr2g0127471, RcHm_v2.0_Chr2g0127491, RcHm_v2.0_Chr5g0032401, RcHm_v2.0_Chr2g0137261, RcHm_v2.0_Chr4g0433291, RcHm_v2.0_Chr1g0375231
2. 3-(4-hydroxyphenyl)pyruvate + dioxygen => CO2 + homogentisate (EC 1.13.11.27; 4-HYDROXYPHENYLPYRUVATE-DIOXYGENASE-RXN)
   enzyme: 4-hydroxyphenylpyruvate dioxygenase, encoded by RcHm_v2.0_Chr2g0152131, RcHm_v2.0_Chr2g0152141
3. dioxygen + homogentisate => H+ + 4-maleyl-acetoacetate (EC 1.13.11.5; HOMOGENTISATE-12-DIOXYGENASE-RXN)
   enzyme: homogentisate oxygenase, encoded by RcHm_v2.0_Chr5g0031821
4. 4-maleyl-acetoacetate => 4-fumaryl-acetoacetate (EC 5.2.1.2; MALEYLACETOACETATE-ISOMERASE-RXN)
   no enzyme is linked to this step in the database
5. 4-fumaryl-acetoacetate + H2O => fumarate + acetoacetate + H+ (EC 3.7.1.2; FUMARYLACETOACETASE-RXN)
   enzyme: fumarylacetoacetate hydrolase, encoded by RcHm_v2.0_Chr5g0001571, RcHm_v2.0_Chr5g0003621, RcHm_v2.0_Chr3g0477951, RcHm_v2.0_Chr3g0484131

Genes (17): RcHm_v2.0_Chr5g0015051, RcHm_v2.0_Chr2g0127431, RcHm_v2.0_Chr2g0127461, RcHm_v2.0_Chr2g0127471, RcHm_v2.0_Chr2g0127491, RcHm_v2.0_Chr5g0032401, RcHm_v2.0_Chr2g0137261, RcHm_v2.0_Chr1g0324861, RcHm_v2.0_Chr4g0433291, RcHm_v2.0_Chr1g0375231, RcHm_v2.0_Chr2g0152131, RcHm_v2.0_Chr2g0152141, RcHm_v2.0_Chr5g0031821, RcHm_v2.0_Chr5g0001571, RcHm_v2.0_Chr5g0003621, RcHm_v2.0_Chr3g0477951, RcHm_v2.0_Chr3g0484131

Identifier: TYRFUMCAT-PWY
Synonyms: tyrosine fumarate catabolism
Pathway class: L-tyrosine Degradation
Evidence in the reference record: computational

Summary (from the reference record of this pathway):
This pathway of L-tyrosine degradation has been characterized in mammals, some bacteria, and the fungi Aspergillus nidulans and Aspergillus fumigatus [PMID 9734339, 7568087, 15262943, 19028908] and reviewed in [PMID 15581571] and [PMID 11567547]. L-Phenylalanine degradation shares this pathway after its initial hydroxylation to L-tyrosine (see MetaCyc pathway L-phenylalanine degradation I (aerobic)). Aspergillus nidulans also degrades phenylacetate via 2-hydroxyphenylacetate to homogentisate using this pathway [PMID 7673153]. The pathway ends in intermediates of central metabolism, as indicated by the pathway links. Deficiencies of enzymes in this pathway have been associated with several human genetic disorders (as indicated in the comments for the individual enzymes in this pathway). Homogentisate is a central intermediate. In addition to being further catabolized, it can also be a biosynthetic precursor for melanins (in [PMID 8071207]), and is used by higher plants in the biosynthesis of plastoquinone and tocopherols (in [PMID 15157070] and reviewed in [PMID 15581571]) (see MetaCyc pathways plastoquinol-9 biosynthesis I and vitamin E biosynthesis (tocopherols)).

This pathway does not occur in Escherichia coli and Salmonella, which cannot utilize L-tyrosine as a carbon and energy source (McFall, E. and Newman E. G. in [Neidhardt87]). The pathway is also lacking in the yeast Saccharomyces cerevisiae which uses a limited number of carbon sources for growth, but can use most amino acids as sole nitrogen source (in [PMID 15933030]) (see MetaCyc pathways L-phenylalanine degradation II (anaerobic) and L-phenylalanine degradation III).

A variation of this pathway has been reported in some Gram positive bacteria that can degrade L-tyrosine via 2,5-dihydroxyphenylacetate (homoprotocatechuate), rather than homogentisate, to pyruvate and succinate [PMID 931949, 20216]. Another variation has been shown in the gram positive bacterium Nocardia sp. 239 which can degrade L-tyrosine to homogentisate via p-hydroxyphenylpyruvate, p-hydroxyphenylacetaldehyde, and p-hydroxyphenylacetate. D- and L-phenylalanine were similarly degraded by this organism via the corresponding non-hydroxylated compounds [deBoer88a]. There is also evidence that the yeast Yarrowia lipolytica can degrade tyrosine to homogentisate through these intermediates [PMID 11472920]. Among the archaea, however, there is little information regarding aromatic amino acid degradation, even in the well studied hyperthermophile Pyrococcus furiosus (in [PMID 15803651]), although a preliminary pathway has been proposed [PMID 8206994].
